Organism: Asparagus officinalis
Source: MapMan bin assignment (PLAZA 5.0)

Genes assigned to this bin (4):
evm.TU.AsparagusV1_01.801.V1.1, evm.TU.AsparagusV1_06.1437.V1.1, evm.TU.AsparagusV1_07.2603.V1.1, evm.TU.AsparagusV1_08.2078.V1.1

MapMan bin: Cellular respiration > oxidative phosphorylation > NADH dehydrogenase complex > non-core modules > alpha subcomplex > component NDUFA13
Identifier: 2.4.1.4.1.10
Parent bin: Cellular respiration > oxidative phosphorylation > NADH dehydrogenase complex > non-core modules > alpha subcomplex
